A KEGG organism pathway
Organism: Schaalia turicensis (Prokaryotes > Bacteria > Actinomycetota > Schaalia)
Projected from a reference pathway through KEGG orthologs, so not all of it need apply to this organism.

Reaction sequence 1 (genes listed for only part of it):
Step 1: GTP => Formamidopyrimidine nucleoside triphosphate. GTP + H2O <=> Formamidopyrimidine nucleoside triphosphate (R00428, EC 3.5.4.16). Catalysed by GTP cyclohydrolase IA: folE (G5S47_00925).
Step 2: Formamidopyrimidine nucleoside triphosphate => 2,5-Diaminopyrimidine nucleoside triphosphate. Formamidopyrimidine nucleoside triphosphate + H2O <=> 2,5-Diaminopyrimidine nucleoside triphosphate + Formate (R05046, EC 3.5.4.16). Catalysed by GTP cyclohydrolase IA: folE.
Step 3: 2,5-Diaminopyrimidine nucleoside triphosphate <=> 2,5-Diamino-6-(5'-triphosphoryl-3',4'-trihydroxy-2'-oxopentyl)-amino-4-oxopyrimidine (R05048, EC 3.5.4.16). Catalysed by GTP cyclohydrolase IA: folE.
Step 4: 2,5-Diamino-6-(5'-triphosphoryl-3',4'-trihydroxy-2'-oxopentyl)-amino-4-oxopyrimidine => 7,8-Dihydroneopterin 3'-triphosphate. 7,8-Dihydroneopterin 3'-triphosphate + H2O <=> 2,5-Diamino-6-(5'-triphosphoryl-3',4'-trihydroxy-2'-oxopentyl)-amino-4-oxopyrimidine (R04639, EC 3.5.4.16). Catalysed by GTP cyclohydrolase IA: folE.
Step 5: 7,8-Dihydroneopterin 3'-triphosphate => Dihydroneopterin phosphate. Reaction R04638. No gene is listed for this step.
Step 6: Dihydroneopterin phosphate => 7,8-Dihydroneopterin. Reaction R04621. No gene is listed for this step.
Step 7: 7,8-Dihydroneopterin => 6-(Hydroxymethyl)-7,8-dihydropterin. Reaction R03504. No gene is listed for this step.
Step 8: 6-(Hydroxymethyl)-7,8-dihydropterin => 6-Hydroxymethyl-7,8-dihydropterin diphosphate. Reaction R03503. No gene is listed for this step.
Step 9: From the product of step 7: 6-(Hydroxymethyl)-7,8-dihydropterin => Dihydropteroate. 6-(Hydroxymethyl)-7,8-dihydropterin + 4-Aminobenzoate <=> Dihydropteroate + H2O (R03066, EC 2.5.1.15). Catalysed by dihydropteroate synthase: folP (G5S47_00930); dihydropteroate synthase type 1: sul1 (G5S47_08120).
Step 10: From the product of step 8: 6-Hydroxymethyl-7,8-dihydropterin diphosphate => Dihydropteroate. 6-Hydroxymethyl-7,8-dihydropterin diphosphate + 4-Aminobenzoate <=> Diphosphate + Dihydropteroate (R03067, EC 2.5.1.15). Catalysed by dihydropteroate synthase: folP; dihydropteroate synthase type 1: sul1.
Step 11: Dihydropteroate => Dihydrofolate. ATP + Dihydropteroate + L-Glutamate <=> ADP + Orthophosphate + Dihydrofolate (R02237, EC 6.3.2.12, 6.3.2.17). Catalysed by dihydrofolate synthase / folylpolyglutamate synthase: G5S47_03130.
Step 12: Dihydrofolate <=> Tetrahydrofolate. Tetrahydrofolate + NAD+ <=> Dihydrofolate + NADH + H+ (R00936, EC 1.5.1.3). Catalysed by dihydrofolate reductase: G5S47_02050. Alternatively: Tetrahydrofolate + NADP+ <=> Dihydrofolate + NADPH + H+ (R00939, EC 1.5.1.3). Catalysed by dihydrofolate reductase: G5S47_02050.

Further reactions:
* Adenylated molybdopterin => Molybdoenzyme molybdenum cofactor. Adenylated molybdopterin + Molybdate <=> Molybdoenzyme molybdenum cofactor + AMP + H2O (R09735, EC 2.10.1.1). Catalysed by molybdopterin molybdotransferase: G5S47_01390.
* Dihydrofolate <=> Folate. Dihydrofolate + NAD+ <=> Folate + NADH + H+ (R02235, EC 1.5.1.3). Catalysed by dihydrofolate reductase: G5S47_02050.
* Folate => Tetrahydrofolate. Tetrahydrofolate + 2 NAD+ <=> Folate + 2 NADH + 2 H+ (R00937, EC 1.5.1.3). Catalysed by dihydrofolate reductase: G5S47_02050.
* Tetrahydrofolate <=> THF-L-glutamate. ATP + Tetrahydrofolate + L-Glutamate <=> ADP + Orthophosphate + THF-L-glutamate (R00942, EC 6.3.2.17). Catalysed by dihydrofolate synthase / folylpolyglutamate synthase: G5S47_03130.
* Folate => Tetrahydrofolate. Tetrahydrofolate + 2 NADP+ <=> Folate + 2 NADPH + 2 H+ (R00940, EC 1.5.1.3). Catalysed by dihydrofolate reductase: G5S47_02050.
* Dihydrofolate <=> Folate. Dihydrofolate + NADP+ <=> Folate + NADPH + H+ (R02236, EC 1.5.1.3). Catalysed by dihydrofolate reductase: G5S47_02050.
* 7,8-Dihydrobiopterin => Tetrahydrobiopterin. Tetrahydrobiopterin + NADP+ <=> 7,8-Dihydrobiopterin + NADPH + H+ (R11765, EC 1.5.1.3). Catalysed by dihydrofolate reductase: G5S47_02050.
* THF-polyglutamate <=> THF-polyglutamate. ATP + THF-polyglutamate(n) + L-Glutamate <=> ADP + Orthophosphate + THF-polyglutamate(n+1) (R04241, EC 6.3.2.17). Catalysed by dihydrofolate synthase / folylpolyglutamate synthase: G5S47_03130.

The pathway described above: Folate biosynthesis - Schaalia turicensis
KEGG pathway stuc00790
Class: Metabolism > Metabolism of cofactors and vitamins
